Nucleotide metabolism > pyrimidines > phosphotransfers > uridylate kinase
Anthoceros agrestis, MapMan bin assignment (PLAZA 5.0)

Identifier: 6.2.3.1
Parent bin: Nucleotide metabolism > pyrimidines > phosphotransfers

Genes assigned to this bin (2):
- AagrBONN_evm.TU.Sc2ySwM_368.567
- AagrBONN_evm.TU.Sc2ySwM_228.3143
